Inorganic Ion Transport and Metabolism in Pseudooceanicola batsensis HTCC2597
Subsystem of EMBL GEMs Pseudooceanicola batsensis HTCC2597, a genome-scale metabolic model of Pseudooceanicola batsensis HTCC2597. It holds 43 reactions and 30 genes.
The model file names no subsystems; reactions are grouped by the subsystem or pathway that their identifiers have in BiGG, VMH, KEGG or MetaCyc, so a group may be only a fragment of its pathway.

reaction | equation | compartment | EC | gene rule | PMID
Arsenate reductase | Arsenate + 2 Reduced glutathione -> Arsenite + Oxidized glutathione + H2O | cytosol | 1.20.4.1 | WP_009805472.1 | -
Calcium / sodium antiporter (1:1) | Calcium [cytosol] + Sodium [periplasm] <-> Sodium [cytosol] + Calcium [periplasm] | several | - | WP_009805313.1 or WP_009805451.1 | -
Chloride transport out via proton antiport (2:1) (periplasm) | H+ [cytosol] + 2 Chloride [periplasm] -> 2 Chloride [cytosol] + H+ [periplasm] | several | - | WP_009807457.1 | -
Cuprous Oxidase (Cu+1) | 4 Cu+ + 4 H+ + O2 -> 4 Cu2+ + 2 H2O | periplasm | 1.16.3 | WP_007253820.1 or WP_007803406.1 | -
Copper transport in via permease (no H+) | Cu2+ [periplasm] -> Cu2+ [cytosol] | several | - | WP_007803463.1 | -
Copper (Cu+2) ABC transporter (periplasm) | ATP [cytosol] + Cu2+ [cytosol] + H2O [cytosol] -> ADP [cytosol] + H+ [cytosol] + Phosphate [cytosol] + Cu2+ [periplasm] | several | 3.6.3.4 | WP_009805272.1 or WP_084658677.1 | -
FMNH2-dependent monooxygenase | Reduced FMN + Isethionic acid + O2 -> FMN + Glycolaldehyde + H+ + H2O + Sulfite | cytosol | 1.14.14.5 | - | -
FMNH2-dependent monooxygenase (methanesulfonate) | Reduced FMN + Methanesulfonate + O2 -> Formaldehyde + FMN + H+ + H2O + Sulfite | cytosol | 1.14.14.5 | - | -
Iron (II) transport via ABC system (periplasm) | ATP [cytosol] + H2O [cytosol] + Fe2+ [periplasm] -> ADP [cytosol] + Fe2+ [cytosol] + H+ [cytosol] + Phosphate [cytosol] | several | - | WP_009803498.1 or WP_009804826.1 | -
Iron (+2) transport in via permease (no H+) | Fe2+ [periplasm] -> Fe2+ [cytosol] | several | - | WP_007803463.1 | -
Fe-enterobactin transport via ABC system (periplasm) | ATP [cytosol] + H2O [cytosol] + Fe-enterobactin [periplasm] -> ADP [cytosol] + Fe-enterobactin [cytosol] + H+ [cytosol] + Phosphate [cytosol] | several | 3.6.3.34 | - | -
Fe-enterobactin reduction (Fe(III)-unloading) | 2 Fe-enterobactin + Reduced FMN -> 2 Enterochelin + 2 Fe2+ + FMN + 2 H+ | cytosol | - | - | -
Glycosyl transferase | Enterochelin + UDPglucose -> H+ + UDP + Enterobactin monoglycosylated | cytosol | - | - | -
Glycosyl transferase | UDPglucose + Enterobactin monoglycosylated -> H+ + UDP + Salmochelin-S4 | cytosol | - | - | -
Enterochelin transport (secretion periplasm) | Enterochelin [periplasm] + H+ [periplasm] -> H+ [cytosol] + Enterochelin [extracellular space] | several | - | WP_009805990.1 | -
Ferroxidase | 4 Fe2+ + 4 H+ + O2 -> 4 Fe3+ + 2 H2O | periplasm | 1.16.3.1 | WP_007253820.1 or WP_007803406.1 | -
Iron (III) transport via ABC system (periplasm to cytoplasm) | ATP [cytosol] + H2O [cytosol] + Fe3+ [periplasm] -> ADP [cytosol] + Fe3+ [cytosol] + H+ [cytosol] + Phosphate [cytosol] | several | 3.6.3.30 | (WP_009804147.1 and WP_009804148.1 and WP_009805376.1) or (WP_009804148.1 and WP_009805088.1 and WP_009805376.1) | -
Mercury (Hg+2) ABC transporter (periplasm) | ATP [cytosol] + H2O [cytosol] + Hg2+ [cytosol] -> ADP [cytosol] + H+ [cytosol] + Phosphate [cytosol] + Hg2+ [periplasm] | several | - | WP_009805272.1 | -
Magnesium (Mg+2) ABC transporter (ubtake, periplasm) | ATP [cytosol] + H2O [cytosol] + Magnesium [periplasm] -> ADP [cytosol] + H+ [cytosol] + Magnesium [cytosol] + Phosphate [cytosol] | several | 3.6.3.2 | WP_009804580.1 or WP_009805957.1 | -
Molybdate transport via ABC system (periplasm) | ATP [cytosol] + H2O [cytosol] + Molybdate [periplasm] -> ADP [cytosol] + H+ [cytosol] + Molybdate [cytosol] + Phosphate [cytosol] | several | 3.6.3.29 | WP_009805538.1 and WP_009805539.1 and WP_009805540.1 | -
Sodium transport out via proton antiport (cytoplasm to periplasm) | Sodium [cytosol] + H+ [periplasm] -> H+ [cytosol] + Sodium [periplasm] | several | - | WP_009804402.1 or WP_040608975.1 | -
Ammonia reversible transport (periplasm) | Ammonium [periplasm] <-> Ammonium [cytosol] | several | - | none (spontaneous) | -
Nickle (Ni+2) ABC transporter (periplasm) | ATP [cytosol] + H2O [cytosol] + Nickel [cytosol] -> ADP [cytosol] + H+ [cytosol] + Phosphate [cytosol] + Nickel [periplasm] | several | 3.6.3.24 | WP_009805272.1 | -
Nickle (Ni+2) transport out via proton antiport (periplasm) | Nickel [cytosol] + H+ [periplasm] -> H+ [cytosol] + Nickel [periplasm] | several | - | WP_009806473.1 | -
O2 transport via diffusion (periplasm) | O2 [periplasm] <-> O2 [cytosol] | several | - | none (spontaneous) | -
Salmochelin S4 Fe III transport via ABC system periplasm | ATP [cytosol] + H2O [cytosol] + Salmochelin-S4-Fe-III [periplasm] -> ADP [cytosol] + H+ [cytosol] + Phosphate [cytosol] + Salmochelin-S4-Fe-III [cytosol] | several | - | - | -
Salmochelin S4 Fe III reduction Fe III unloading | Reduced FMN + 2 Salmochelin-S4-Fe-III -> 2 Fe2+ + FMN + 2 H+ + 2 Salmochelin-S4 | cytosol | - | - | -
Salmochelin S4 transport secretion periplasm | H+ [periplasm] + Salmochelin-S4 [periplasm] -> H+ [cytosol] + Salmochelin-S4 [extracellular space] | several | - | - | -
Sulfate transport via ABC system (periplasm) | ATP [cytosol] + H2O [cytosol] + Sulfate [periplasm] -> ADP [cytosol] + H+ [cytosol] + Phosphate [cytosol] + Sulfate [cytosol] | several | 3.6.3.25 | WP_009805538.1 and WP_009805539.1 and WP_009805540.1 | -
Cadmium (Cd+2) ABC transporter (periplasm) | ATP [cytosol] + Cadmium [cytosol] + H2O [cytosol] -> ADP [cytosol] + H+ [cytosol] + Phosphate [cytosol] + Cadmium [periplasm] | several | 3.6.3.46 | WP_009805272.1 | -
Cadmium (+2) transport in via permease (no H+) | Cadmium [periplasm] -> Cadmium [cytosol] | several | - | WP_007803463.1 | -
Cadmium (Cd+2) transport out via proton antiport (periplasm) | Cadmium [cytosol] + H+ [periplasm] -> H+ [cytosol] + Cadmium [periplasm] | several | - | WP_009806473.1 | -
Cobalt (Co+2) ABC transporter (periplasm) | ATP [cytosol] + Co2+ [cytosol] + H2O [cytosol] -> ADP [cytosol] + H+ [cytosol] + Phosphate [cytosol] + Co2+ [periplasm] | several | - | WP_009805272.1 | -
Cobalt transport in via permease (no H+) | Co2+ [periplasm] -> Co2+ [cytosol] | several | - | WP_007803463.1 | -
Cobalt (Co+2) transport out via proton antiport (periplasm) | Co2+ [cytosol] + H+ [periplasm] -> H+ [cytosol] + Co2+ [periplasm] | several | - | WP_009806473.1 | -
Potassium transport in via proton symport (periplasm) | H+ [periplasm] + Potassium [periplasm] -> H+ [cytosol] + Potassium [cytosol] | several | - | WP_009804879.1 or (WP_009804879.1 and WP_009805634.1) | -
Potassium transport out via proton antiport (periplasm) | Potassium [cytosol] + H+ [periplasm] -> H+ [cytosol] + Potassium [periplasm] | several | - | WP_009804402.1 or WP_009804683.1 | -
Manganese (Mn+2) transport out via proton antiport (periplasm) | Mn2+ [cytosol] + H+ [periplasm] -> H+ [cytosol] + Mn2+ [periplasm] | several | - | WP_009806473.1 | -
Manganese transport in via permease (no H+) | Mn2+ [periplasm] -> Mn2+ [cytosol] | several | - | WP_007803463.1 | -
Zinc (Zn+2) ABC transporter, efflux (periplasm) | ATP [cytosol] + H2O [cytosol] + Zinc [cytosol] -> ADP [cytosol] + H+ [cytosol] + Phosphate [cytosol] + Zinc [periplasm] | several | 3.6.3.5 | WP_009805272.1 | -
Zinc transport in via permease (no H+) | Zinc [periplasm] -> Zinc [cytosol] | several | - | WP_007803463.1 | -
Zinc (Zn+2) transport out via proton antiport (periplasm) | Zinc [cytosol] + H+ [periplasm] -> H+ [cytosol] + Zinc [periplasm] | several | - | WP_009806473.1 | -
Zinc (Zn+2) transport via ABC system (periplasm) | ATP [cytosol] + H2O [cytosol] + Zinc [periplasm] -> ADP [cytosol] + H+ [cytosol] + Phosphate [cytosol] + Zinc [cytosol] | several | 3.6.3.5 | WP_009807107.1 and WP_009807109.1 and WP_086000854.1 | -